Organism: Corynebacterium glutamicum. Proteins placed by automatic annotation (unreviewed entries).

Sub-pathway: 7,8-dihydrofolate from 2-amino-4-hydroxy-6-hydroxymethyl-7,8-dihydropteridine diphosphate and 4-aminobenzoate
Step 1 of 2: dihydropteroate synthase (EC 2.5.1.15). Genes: sulI (Q7BPW0)
  (7,8-dihydropterin-6-yl)methyl diphosphate + 4-aminobenzoate = 7,8-dihydropteroate + diphosphate [RHEA:19949]

Pathway: tetrahydrofolate biosynthesis (cofactor biosynthesis) in Corynebacterium glutamicum.
